Organism: Rhizobium album. Proteins placed by automatic annotation (unreviewed entries).

Member: 4-hydroxybenzoate polyprenyltransferase (EC 2.5.1.39). Genes: ubiA (DEM27_02160, A0A2U2DXJ2)
  all-trans-octaprenyl diphosphate + 4-hydroxybenzoate = 4-hydroxy-3-(all-trans-octaprenyl)benzoate + diphosphate [RHEA:27782]
Member: 2-methoxy-6-polyprenyl-1,4-benzoquinol methylase (EC 2.1.1.201); demethylmenaquinone methyltransferase (EC 2.1.1.163). Genes: ubiE (DEM27_11480, A0A2U2DRW5)
  a 2-methoxy-6-(all-trans-polyprenyl)benzene-1,4-diol + S-adenosyl-L-methionine = a 5-methoxy-2-methyl-3-(all-trans-polyprenyl)benzene-1,4-diol + S-adenosyl-L-homocysteine + H(+) [RHEA:28286]
  a 2-demethylmenaquinol + S-adenosyl-L-methionine = a menaquinol + S-adenosyl-L-homocysteine + H(+) [RHEA:42640]
Member: 3-demethylubiquinol 3-O-methyltransferase (EC 2.1.1.64); 2-polyprenyl-6-hydroxyphenol methylase (EC 2.1.1.222). Genes: ubiG (DEM27_32540, A0A2U2DFS9)
  a 3-demethylubiquinol + S-adenosyl-L-methionine = a ubiquinol + S-adenosyl-L-homocysteine + H(+) [RHEA:44380]
  a 3-(all-trans-polyprenyl)benzene-1,2-diol + S-adenosyl-L-methionine = a 2-methoxy-6-(all-trans-polyprenyl)phenol + S-adenosyl-L-homocysteine + H(+) [RHEA:31411]
Other members. Genes: DEM27_17240 (A0A2U2DPF2), ubiB (DEM27_11485, A0A2U2DRW0), DEM27_08365 (A0A2U2DSV7)

Pathway: ubiquinone biosynthesis (cofactor biosynthesis) in Rhizobium album.
